One subsystem of 2126739.4 (emmamglass/ProbioticsAndWomensHealth), a genome-scale metabolic model of Faecalibacillus faecis: 4 reactions and 3 genes.
The model file names no subsystems; reactions are grouped by the subsystem or pathway that their identifiers have in BiGG, VMH, KEGG or MetaCyc, so a group may be only a fragment of its pathway.
The model names genes by KEGG entries, such as erm:EYR00_13315. These are probably homologs, not this organism's own genes.

1. butanal dehydrogenase, EC 1.2.1.10, 1.2.1.57, 1.2.1.87
   Butanal + NAD + CoA ⇌ Butyryl-CoA + NADH + H+  (cytosol)
   Genes: erm:EYR00_13315

2. Butanoyl-Coa:Phosphate Butanoyltransferase, EC 2.3.1.19
   Phosphate + Butyryl-CoA ⇌ Butanoylphosphate + CoA  (cytosol)
   Genes: cni:Calni_0776

3. rxn02527, EC 1.1.1.-
   NADH + H+ + Butanal ⇌ n-Butanol + NAD  (cytosol)
   Genes: sgt:SGGB_0893

4. ENZRXN-201-RXN, EC 1.1.1.-
   NADPH + H+ + Butanal ⇌ NADP + n-Butanol  (cytosol)
   Genes: sgt:SGGB_0893

Genes: erm:EYR00_13315, sgt:SGGB_0893, cni:Calni_0776

Subsystem: Butanoate metabolism